Organism: Avicennia marina
Source: MapMan bin assignment (PLAZA 5.0)

Genes assigned to this bin (2):
- MSTRG.13514
- MSTRG.822

MapMan bin: Cell cycle organisation > cytokinesis > preprophase microtubule organization > TON1-TRM-PP2A (TTP) preprophase band formation complex > scaffolding component PP2A-phosphatase
Identifier: 13.4.1.2.4
Parent bin: Cell cycle organisation > cytokinesis > preprophase microtubule organization > TON1-TRM-PP2A (TTP) preprophase band formation complex
